Cell cycle organisation > mitosis and meiosis > chromosome segregation > centromere assembly and maintenance > CENH3-recruitment factor (KNL2/Mis18)
Oryza brachyantha, MapMan bin assignment (PLAZA 5.0)

Identifier: 13.3.2.2.4
Parent bin: Cell cycle organisation > mitosis and meiosis > chromosome segregation > centromere assembly and maintenance

Genes assigned to this bin (3):
- OB04G16360
- OB04G16370
- OB05G18500
